FAD biosynthesis in Brevundimonas alba

Class: Cofactor biosynthesis. Proteins placed by automatic annotation (unreviewed entries).

Sub-pathway: FAD from FMN
Step 1 of 1: FAD synthase (EC 2.7.7.2); riboflavin kinase (EC 2.7.1.26). Genes: GGQ87_000214 (A0A7X5YH93)
  FMN + ATP + H(+) = FAD + diphosphate [RHEA:17237]
  riboflavin + ATP = FMN + ADP + H(+) [RHEA:14357]
